L-isoleucine biosynthesis in Geoalkalibacter ferrihydriticus DSM 17813

Class: Amino-acid biosynthesis. Proteins placed by automatic annotation (unreviewed entries).

Sub-pathway: 2-oxobutanoate from L-threonine
Step 1 of 1: L-serine ammonia-lyase (EC 4.3.1.17). Genes: GFER_02945 (A0A0C2DW47)
  L-serine = pyruvate + NH4(+) [RHEA:19169]
Step 1 of 1: threonine ammonia-lyase (EC 4.3.1.19). Genes: ilvA (GFER_10845, A0A0C2DT87)
  L-threonine = 2-oxobutanoate + NH4(+) [RHEA:22108]

Sub-pathway: 2-oxobutanoate from pyruvate
Step 1 of 3: (R)-citramalate synthase (EC 2.3.3.21). Genes: GFER_08680 (A0A0C2HQD0)
  pyruvate + acetyl-CoA + H2O = (3R)-citramalate + CoA + H(+) [RHEA:19045]

Sub-pathway: L-isoleucine from 2-oxobutanoate
Step 1 of 4: acetolactate synthase (EC 2.2.1.6). Genes: GFER_10585 (A0A0C2DT21), GFER_15580 (A0A0C2EAH6), GFER_10580 (A0A0C2EDS6)
  2 pyruvate + H(+) = (2S)-2-acetolactate + CO2 [RHEA:25249]
Step 2 of 4: ketol-acid reductoisomerase (NADP(+)) (EC 1.1.1.86); ketol-acid reductoisomerase [NAD(P)(+)] (EC 1.1.1.383). Genes: ilvC (GFER_10590, A0A0C2HNV2)
  (2R)-2,3-dihydroxy-3-methylbutanoate + NADP(+) = (2S)-2-acetolactate + NADPH + H(+) [RHEA:22068]
  (2R,3R)-2,3-dihydroxy-3-methylpentanoate + NADP(+) = (S)-2-ethyl-2-hydroxy-3-oxobutanoate + NADPH + H(+) [RHEA:13493]
Step 3 of 4: dihydroxy-acid dehydratase (EC 4.2.1.9). Genes: ilvD (GFER_10575, A0A0C2EDD5)
  (2R,3R)-2,3-dihydroxy-3-methylpentanoate = (S)-3-methyl-2-oxopentanoate + H2O [RHEA:27694]
  (2R)-2,3-dihydroxy-3-methylbutanoate = 3-methyl-2-oxobutanoate + H2O [RHEA:24809]
Step 4 of 4: branched-chain-amino-acid transaminase (EC 2.6.1.42). Genes: GFER_12395 (A0A0C2EBV3)
  L-leucine + 2-oxoglutarate = 4-methyl-2-oxopentanoate + L-glutamate [RHEA:18321]
  L-valine + 2-oxoglutarate = 3-methyl-2-oxobutanoate + L-glutamate [RHEA:24813]
  L-isoleucine + 2-oxoglutarate = (S)-3-methyl-2-oxopentanoate + L-glutamate [RHEA:24801]
